Pathway: Phosphonate and phosphinate metabolism - Pseudomonas silvicola
KEGG pathway psiv00440
Organism: Pseudomonas silvicola (Prokaryotes > Bacteria > other Gammaproteobacteria > Pseudomonas)
Derived from the reference map by orthology, which does not show that the pathway is active here.
Only part of this genome's gene assignments is listed here.
Class: Metabolism > Metabolism of other amino acids

Natural products containing carbon-phosphorous bonds, so-called C-P compounds, are derivatives of phosphonate and phosphinate with substitution of alkyl group for hydrogen of phosphorus-hydrogen bonds. C-P compounds have been found in many organisms, but only protists and bacteria, mostly Actinobacteria, have biosynthetic capacity. A common reaction in the biosynthetic pathway is C-P bond forming reaction from phosphoenolpyruvate (PEP) to phosphonopyruvate (PnPy) catalyzed by PEP phosphomutase. 2-Aminoethylphosphonate (AEP) is the most abundant C-P compound in the natural world. AEP derivatives include phosphonoprotein, phosphonoglycan, and phosphonolipid. Other known C-P compounds are bioactive substances used in medicine (antibiotics) and agriculture (herbicide) such as fosfomycin, FR-33289, rhizocticin, and bialaphos.

Reactions:
  Phosphonoacetaldehyde => Acetaldehyde. Phosphonoacetaldehyde + H2O <=> Acetaldehyde + Orthophosphate (R00747, EC 3.11.1.1). Catalysed by phosphonoacetaldehyde hydrolase: LZ023_28780.
